# Biosynthesis of various plant secondary metabolites - Pseudazoarcus pumilus
KEGG pathway atw00999
Organism: Pseudazoarcus pumilus (Prokaryotes > Bacteria > Betaproteobacteria > Pseudazoarcus)
Projected from a reference pathway through KEGG orthologs, so not all of it need apply to this organism.
Class: Metabolism > Biosynthesis of other secondary metabolites

Reactions
  L-Methionine => S-Adenosyl-L-methionine. Orthophosphate + Diphosphate + S-Adenosyl-L-methionine <=> ATP + L-Methionine + H2O (R00177, EC 2.5.1.6). Catalysed by S-adenosylmethionine synthetase: C0099_02290.
  3-Dehydroshikimate => 3,5-Dehydroshikimate. 3-Dehydroshikimate + NADP+ <=> 3,5-Dehydroshikimate + NADPH + H+ (R12885, EC 1.1.1.25). Catalysed by shikimate dehydrogenase: C0099_02755.
